Organism: Gossypium arboreum
Source: PlantGSEA

Genes (1):
- Cotton_A_33161

Gene list: OXYTOCIN_SIGNALING_PATHWAY
ko04921 Oxytocin signaling pathway
